Migut.G00125 targets
Mimulus guttatus, PlantRegMap

Method: promoter motif matches that lie in conserved elements or pass the FunTFBS conservation filter

Targets with a functional binding site (FunTFBS) (239):
Migut.A00227, Migut.A00281, Migut.A00385, Migut.A00597, Migut.A00756, Migut.A00828, Migut.A00894, Migut.A01076, Migut.A01200, Migut.B00104, Migut.B00288, Migut.B00310, Migut.B00312, Migut.B00354, Migut.B00393, Migut.B00407, Migut.B00453, Migut.B00469, Migut.B00645, Migut.B00662, Migut.B00888, Migut.B01416, Migut.B01537, Migut.B01596, Migut.B01623,
Migut.B01624, Migut.B01698, Migut.B01781, Migut.B01798, Migut.C00090, Migut.C00153, Migut.C00511, Migut.C00514, Migut.C00662, Migut.C00743, Migut.C00845, Migut.C00978, Migut.C01010, Migut.C01025, Migut.C01129, Migut.D00086, Migut.D00223, Migut.D00292, Migut.D00418, Migut.D00657, Migut.D00787, Migut.D00882, Migut.D00886, Migut.D01137, Migut.D01138,
Migut.D01139, Migut.D01269, Migut.D01353, Migut.D01581, Migut.D01685, Migut.D01942, Migut.D01957, Migut.D02008, Migut.D02028, Migut.D02029, Migut.D02032, Migut.D02163, Migut.D02210, Migut.D02214, Migut.D02435, Migut.D02462, Migut.D02512, Migut.E00501, Migut.E00542, Migut.E00589, Migut.E00715, Migut.E00911, Migut.E01007, Migut.E01196, Migut.E01251,
Migut.E01356, Migut.E01409, Migut.F00228, Migut.F00254, Migut.F00255, Migut.F00340, Migut.F00464, Migut.F00577, Migut.F00775, Migut.F00794, Migut.F00887, Migut.F00966, Migut.F01530, Migut.F01635, Migut.F01800, Migut.F02016, Migut.F02031, Migut.G00234, Migut.G00276, Migut.G00308, Migut.G00442, Migut.G00861, Migut.G00953, Migut.H00025, Migut.H00211,
Migut.H00329, Migut.H00409, Migut.H00411, Migut.H00446, Migut.H00602, Migut.H00652, Migut.H00677, Migut.H00769, Migut.H01044, Migut.H01153, Migut.H01189, Migut.H01205, Migut.H01403, Migut.H01421, Migut.H01429, Migut.H01579, Migut.H01745, Migut.H01929, Migut.H02172, Migut.H02203, Migut.H02318, Migut.H02320, Migut.H02323, Migut.H02373, Migut.H02395,
Migut.I00044, Migut.I00241, Migut.I00362, Migut.I00507, Migut.I00569, Migut.I00577, Migut.I00693, Migut.I00724, Migut.I00751, Migut.I00849, Migut.I00901, Migut.J00274, Migut.J00275, Migut.J00373, Migut.J00385, Migut.J00436, Migut.J00455, Migut.J00540, Migut.J00589, Migut.J00752, Migut.J00949, Migut.J01051, Migut.J01314, Migut.K00176, Migut.K00205,
Migut.K00524, Migut.K00528, Migut.K00758, Migut.K00785, Migut.K00809, Migut.K01159, Migut.K01355, Migut.K01377, Migut.L00031, Migut.L00057, Migut.L00089, Migut.L00473, Migut.L00509, Migut.L00520, Migut.L00529, Migut.L00759, Migut.L00846, Migut.L01016, Migut.L01058, Migut.L01244, Migut.L01488, Migut.L01654, Migut.L01785, Migut.L01840, Migut.M00043,
Migut.M00060, Migut.M00082, Migut.M00159, Migut.M00296, Migut.M00417, Migut.M00511, Migut.M00517, Migut.M00544, Migut.M00547, Migut.M00610, Migut.M00638, Migut.M00973, Migut.M01013, Migut.M01106, Migut.M01167, Migut.M01204, Migut.M01342, Migut.M01740, Migut.M01806, Migut.N00029, Migut.N00167, Migut.N00171, Migut.N00192, Migut.N00259, Migut.N00370,
Migut.N00459, Migut.N00472, Migut.N00473, Migut.N00530, Migut.N00593, Migut.N00653, Migut.N00771, Migut.N00796, Migut.N00830, Migut.N00833, Migut.N00944, Migut.N00992, Migut.N00996, Migut.N01145, Migut.N01146, Migut.N01365, Migut.N01444, Migut.N01511, Migut.N01633, Migut.N01976, Migut.N02044, Migut.N02057, Migut.N02090, Migut.N02311, Migut.N02720,
Migut.N02760, Migut.N02808, Migut.N03000, Migut.N03064, Migut.N03122, Migut.N03238, Migut.N03258, Migut.O00244, Migut.O00301, Migut.O00326, Migut.O00339, Migut.O00451, Migut.O00482, Migut.O00603

Targets with a motif in a conserved element (922):
Migut.A00330 Migut.E00408 Migut.F01076 Migut.E01716 Migut.K01281 Migut.I00196 Migut.L01392 Migut.L01615 Migut.M00062 Migut.L00132 Migut.F01686 Migut.L01653 Migut.N02063 Migut.N01945 Migut.E01441 Migut.H00187 Migut.A00686 Migut.N00762 Migut.G00820 Migut.E01279 Migut.H02151 Migut.N01162 Migut.H02120 Migut.K01280 Migut.N02000
Migut.B00291 Migut.H00666 Migut.J00915 Migut.M00454 Migut.K00156 Migut.N03260 Migut.E00853 Migut.L01065 Migut.J00430 Migut.K00833 Migut.F00701 Migut.N03321 Migut.C00236 Migut.H00483 Migut.M00607 Migut.M00640 Migut.A00648 Migut.B01511 Migut.A00921 Migut.K00754 Migut.N01279 Migut.K00406 Migut.D00013 Migut.H01200 Migut.J00918
Migut.N01906 Migut.K00627 Migut.L01425 Migut.M00122 Migut.E00389 Migut.N01468 Migut.J01219 Migut.L00450 Migut.N02725 Migut.N01275 Migut.I00593 Migut.N01933 Migut.N03302 Migut.G00268 Migut.M01468 Migut.E00071 Migut.G00759 Migut.H00081 Migut.M00886 Migut.I00243 Migut.N03281 Migut.B00461 Migut.G00452 Migut.F01473 Migut.D02159
Migut.B01490 Migut.H00631 Migut.B00126 Migut.D00605 Migut.A00441 Migut.F02074 Migut.L00498 Migut.L00526 Migut.H01399 Migut.A00585 Migut.D01037 Migut.D01421 Migut.B00782 Migut.A00693 Migut.L00652 Migut.H00540 Migut.M00311 Migut.D01023 Migut.L01649 Migut.H00571 Migut.M01617 Migut.J00317 Migut.C00987 Migut.M01565 Migut.F01614
Migut.O00564 Migut.H00653 Migut.F00826 Migut.E00845 Migut.L00819 Migut.H01923 Migut.C00412 Migut.L01835 Migut.H01992 Migut.E00390 Migut.M00369 Migut.N01247 Migut.O00588 Migut.G00645 Migut.H00863 Migut.A00095 Migut.I00051 Migut.M01326 Migut.J00977 Migut.M01921 Migut.F01438 Migut.I01052 Migut.O00304 Migut.J00842 Migut.D00696
Migut.N01483 Migut.D00511 Migut.K00310 Migut.D01869 Migut.L01816 Migut.C00738 Migut.I00035 Migut.F00126 Migut.B00684 Migut.M01225 Migut.B00230 Migut.E01022 Migut.J01609 Migut.H00922 Migut.D02178 Migut.B00651 Migut.L00770 Migut.F01759 Migut.K01297 Migut.F00567 Migut.F00591 Migut.G00575 Migut.F00257 Migut.D00287 Migut.G00086
Migut.N01215 Migut.I00233 Migut.I00779 Migut.K00351 Migut.K00074 Migut.D02319 Migut.N02380 Migut.L01644 Migut.K00014 Migut.H00402 Migut.N01152 Migut.E01262 Migut.L01485 Migut.D00573 Migut.K01288 Migut.H02238 Migut.D00692 Migut.L01452 Migut.D01086 Migut.J00238 Migut.M00341 Migut.E00306 Migut.M00916 Migut.E00699 Migut.H00048
Migut.L00214 Migut.A00042 Migut.N01095 Migut.F00276 Migut.E00198 Migut.N03065 Migut.D01024 Migut.H00566 Migut.N02684 Migut.H01528 Migut.I00602 Migut.B01905 Migut.D01895 Migut.F00599 Migut.I00749 Migut.D00721 Migut.F01521 Migut.F00547 Migut.F00425 Migut.B01356 Migut.N00923 Migut.C00959 Migut.N02198 Migut.E01015 Migut.D02327
Migut.L02048 Migut.D02425 Migut.L00373 Migut.D02504 Migut.B00751 Migut.L01526 Migut.M01709 Migut.D01264 Migut.J00439 Migut.N00071 Migut.E01371 Migut.J01756 Migut.N01051 Migut.M01121 Migut.O00335 Migut.D02203 Migut.D00459 Migut.J01477 Migut.I00533 Migut.D01047 Migut.D01277 Migut.H01572 Migut.E01637 Migut.L01573 Migut.F00236
Migut.O00179 Migut.I00692 Migut.J00053 Migut.H01976 Migut.K00145 Migut.D01886 Migut.D00144 Migut.D02486 Migut.N01723 Migut.H01949 Migut.H00322 Migut.N01596 Migut.D00408 Migut.L01511 Migut.J01305 Migut.D00634 Migut.D00680 Migut.B01156 Migut.J00787 Migut.H01094 Migut.E00568 Migut.E01527 Migut.N00798 Migut.H00647 Migut.K01145
Migut.H01941 Migut.G00307 Migut.D02025 Migut.B00562 Migut.J01628 Migut.E00942 Migut.F01702 Migut.B00245 Migut.N01241 Migut.O00192 Migut.M01117 Migut.G00573 Migut.L00496 Migut.M00836 Migut.H01760 Migut.K00264 Migut.F01664 Migut.N01644 Migut.O00428 Migut.E00447 Migut.B01400 Migut.G00678 Migut.N02640 Migut.K00391 Migut.L01320
Migut.E00672 Migut.A00610 Migut.M00309 Migut.M00679 Migut.N02240 Migut.L01833 Migut.N01169 Migut.G00555 Migut.I00910 Migut.L01683 Migut.A00214 Migut.G00230 Migut.C00778 Migut.I01051 Migut.F01381 Migut.D00376 Migut.H01400 Migut.N01423 Migut.I00217 Migut.C00796 Migut.B01438 Migut.M00262 Migut.F00097 Migut.H01740 Migut.F00788
Migut.H00415 Migut.B01555 Migut.J01782 Migut.C00490 Migut.G01285 Migut.I00519 Migut.N02461 Migut.E00980 Migut.N03191 Migut.G00453 Migut.J01467 Migut.G01057 Migut.N02696 Migut.L02055 Migut.C00814 Migut.E00229 Migut.I00682 Migut.A01081 Migut.N03137 Migut.L01818 Migut.J01326 Migut.B01493 Migut.F00681 Migut.D02315 Migut.M01314
Migut.M00488 Migut.J00845 Migut.H00594 Migut.C00155 Migut.A00429 Migut.G00909 Migut.K00468 Migut.B01722 Migut.H00864 Migut.C00937 Migut.F00432 Migut.H01387 Migut.G00350 Migut.C01210 Migut.F00227 Migut.N02754 Migut.M00920 Migut.L01079 Migut.H01026 Migut.E01595 Migut.E00630 Migut.H00432 Migut.H01606 Migut.O00424 Migut.G01305
Migut.H00901 Migut.I00076 Migut.G00612 Migut.H00785 Migut.L01594 Migut.G00259 Migut.N00669 Migut.G00646 Migut.M00320 Migut.F01598 Migut.A00180 Migut.E00413 Migut.K00517 Migut.E01227 Migut.L00886 Migut.D00012 Migut.F00876 Migut.K00827 Migut.K00470 Migut.L00765 Migut.H01881 Migut.I00782 Migut.J01579 Migut.M01653 Migut.E00802
Migut.J01684 Migut.L00510 Migut.D02052 Migut.E00686 Migut.F00636 Migut.O00597 Migut.H00024 Migut.H00526 Migut.B01666 Migut.D00049 Migut.H00982 Migut.D02118 Migut.F00754 Migut.J01865 Migut.E00482 Migut.M00716 Migut.L01377 Migut.J01232 Migut.L01512 Migut.O00005 Migut.B01241 Migut.N03322 Migut.D00228 Migut.O00425 Migut.H01558
Migut.D00934 Migut.K00766 Migut.B01782 Migut.B01587 Migut.J01660 Migut.I01056 Migut.H00014 Migut.L00580 Migut.B01001 Migut.A00477 Migut.K00552 Migut.G00124 Migut.D00341 Migut.C00483 Migut.M00914 Migut.H00990 Migut.J01818 Migut.N02310 Migut.F01124 Migut.N03257 Migut.H00173 Migut.I01067 Migut.C00699 Migut.E01158 Migut.B00832
Migut.K01470 Migut.N03056 Migut.C01152 Migut.A01114 Migut.C00791 Migut.O00609 Migut.J01839 Migut.H02055 Migut.G00376 Migut.L00300 Migut.D01760 Migut.N00644 Migut.L00947 Migut.N02610 Migut.H00174 Migut.A00986 Migut.J01156 Migut.A01107 Migut.F01771 Migut.D00828 Migut.E00706 Migut.N03303 Migut.C00678 Migut.D00562 Migut.G00143
Migut.N02751 Migut.B00518 Migut.G00109 Migut.F01026 Migut.N03091 Migut.G00019 Migut.N01178 Migut.H02369 Migut.D02394 Migut.F01082 Migut.M00088 Migut.B01319 Migut.H00252 Migut.H00491 Migut.D01789 Migut.K01224 Migut.B01514 Migut.M01989 Migut.H00233 Migut.C00897 Migut.A00200 Migut.D01595 Migut.H00209 Migut.O00574 Migut.B01402
Migut.E00441 Migut.E00205 Migut.H00484 Migut.D01611 Migut.D00596 Migut.M00391 Migut.B00493 Migut.D02340 Migut.E00901 Migut.L00014 Migut.N00519 Migut.E00073 Migut.G00976 Migut.K01044 Migut.L01306 Migut.N03232 Migut.M00477 Migut.E00186 Migut.O00224 Migut.B00881 Migut.M00729 Migut.B00447 Migut.E00576 Migut.D00767 Migut.J00292
Migut.F00230 Migut.D00451 Migut.A00854 Migut.K00578 Migut.A00928 Migut.C01113 Migut.E01540 Migut.G00422 Migut.F00697 Migut.H02364 Migut.C01099 Migut.F01140 Migut.H01219 Migut.D02064 Migut.C01061 Migut.F01578 Migut.B01565 Migut.O00434 Migut.G00630 Migut.M00799 Migut.B01650 Migut.C00351 Migut.E00665 Migut.F01858 Migut.F01783
Migut.L01588 Migut.I01087 Migut.D01986 Migut.M00315 Migut.E01271 Migut.E01528 Migut.B00372 Migut.H00351 Migut.L01877 Migut.F00366 Migut.G00157 Migut.K00018 Migut.D02063 Migut.D00419 Migut.M01976 Migut.H02249 Migut.G00673 Migut.D02368 Migut.H02266 Migut.M00645 Migut.M00314 Migut.M00472 Migut.H02272 Migut.A00720 Migut.N00703
Migut.L01385 Migut.K01054 Migut.I00683 Migut.N01311 Migut.J01757 Migut.M00319 Migut.D02300 Migut.L01815 Migut.G00085 Migut.J01277 Migut.L01394 Migut.B00075 Migut.H02437 Migut.N01834 Migut.N00619 Migut.C00667 Migut.L00516 Migut.G00155 Migut.C00898 Migut.N02875 Migut.L00718 Migut.N03218 Migut.K00325 Migut.N02020 Migut.K01105
Migut.J00409 Migut.J01580 Migut.M00115 Migut.E00592 Migut.O00610 Migut.C01102 Migut.E01715 Migut.O00568 Migut.H02377 Migut.D00420 Migut.C00905 Migut.M01659 Migut.E01671 Migut.N02431 Migut.B01165 Migut.A00300 Migut.F01070 Migut.C01390 Migut.N01185 Migut.N01703 Migut.B01318 Migut.C00632 Migut.K00615 Migut.M01923 Migut.D00655
Migut.N02242 Migut.H02521 Migut.N02298 Migut.N00415 Migut.F01788 Migut.G00907 Migut.M00240 Migut.A00039 Migut.D00676 Migut.L01136 Migut.L00100 Migut.F00014 Migut.E01582 Migut.M01472 Migut.F01859 Migut.J01336 Migut.H01804 Migut.N00525 Migut.D00457 Migut.L01336 Migut.K01137 Migut.H01440 Migut.E00492 Migut.M01626 Migut.L01834
Migut.E00369 Migut.K00272 Migut.H02116 Migut.B00368 Migut.J00441 Migut.N03190 Migut.L00671 Migut.C00787 Migut.D00222 Migut.H00350 Migut.N01331 Migut.O00582 Migut.I00074 Migut.H00826 Migut.F00765 Migut.H00792 Migut.M01304 Migut.F00121 Migut.D01947 Migut.O00616 Migut.F00490 Migut.F00407 Migut.K00856 Migut.J01033 Migut.E00843
Migut.M00919 Migut.D00625 Migut.N01612 Migut.C01231 Migut.N02154 Migut.N01744 Migut.D00493 Migut.F02054 Migut.L00579 Migut.C00918 Migut.B00379 Migut.C00234 Migut.D00352 Migut.E00003 Migut.G00982 Migut.D02162 Migut.J00272 Migut.N00318 Migut.G01132 Migut.N00196 Migut.B01512 Migut.L01656 Migut.J01345 Migut.G00499 Migut.F00836
Migut.C01106 Migut.N00879 Migut.L00639 Migut.H02388 Migut.F00098 Migut.M00142 Migut.A00536 Migut.D02521 Migut.H02327 Migut.J01468 Migut.G00158 Migut.E01207 Migut.N01942 Migut.L00133 Migut.H02043 Migut.N00065 Migut.K01141 Migut.D01114 Migut.N01860 Migut.E00642 Migut.J01327 Migut.H01726 Migut.J00866 Migut.F00683 Migut.F00313
Migut.H01827 Migut.H01601 Migut.N00721 Migut.N01263 Migut.D00670 Migut.N00911 Migut.N01717 Migut.A00301 Migut.E01565 Migut.K01241 Migut.L00502 Migut.D01452 Migut.L00443 Migut.E00525 Migut.H00482 Migut.D02171 Migut.D00577 Migut.K01228 Migut.E00685 Migut.N00183 Migut.H00103 Migut.N00081 Migut.B00315 Migut.H00232 Migut.D01190
Migut.I00474 Migut.J00388 Migut.E00587 Migut.D01450 Migut.J00545 Migut.H01914 Migut.J00986 Migut.F01092 Migut.F00684 Migut.F01551 Migut.N03043 Migut.E00696 Migut.K00755 Migut.N00795 Migut.O00150 Migut.M01599 Migut.K00687 Migut.D01516 Migut.N00763 Migut.N03147 Migut.B01440 Migut.M01348 Migut.L00047 Migut.E01381 Migut.N00628
Migut.N02710 Migut.N03055 Migut.L01738 Migut.L01282 Migut.F01961 Migut.N00344 Migut.K00136 Migut.D00717 Migut.B00880 Migut.G00317 Migut.G00493 Migut.N02828 Migut.E00136 Migut.B01084 Migut.A00173 Migut.N00922 Migut.G00760 Migut.N00521 Migut.B01642 Migut.L00782 Migut.H02514 Migut.J00849 Migut.M01621 Migut.J00190 Migut.K01277
Migut.H00359 Migut.J00750 Migut.L00719 Migut.J00099 Migut.H01607 Migut.H01132 Migut.N02079 Migut.M00636 Migut.E01475 Migut.A01240 Migut.N00402 Migut.M00317 Migut.F00278 Migut.H01859 Migut.D00460 Migut.E00203 Migut.N00546 Migut.F00268 Migut.N00772 Migut.N00572 Migut.K01115 Migut.O00251 Migut.E00879 Migut.B01418 Migut.K00083
Migut.D00715 Migut.J00719 Migut.J00059 Migut.K01392 Migut.L00603 Migut.N00753 Migut.J00057 Migut.C00504 Migut.K00580 Migut.H00724 Migut.F00277 Migut.C00544 Migut.F00693 Migut.D01132 Migut.F00450 Migut.N01488 Migut.M00874 Migut.K00052 Migut.J01847 Migut.J01595 Migut.D01690 Migut.C00633 Migut.M01708 Migut.K00230 Migut.C00687
Migut.O00263 Migut.E01386 Migut.K01156 Migut.M00444 Migut.O00450 Migut.E01788 Migut.L01865 Migut.M00421 Migut.I00263 Migut.D00835 Migut.F00619 Migut.N01224 Migut.I00549 Migut.L01378 Migut.K01440 Migut.N01640 Migut.N00287 Migut.E00657 Migut.H01332 Migut.J01532 Migut.K00543 Migut.N01039 Migut.L00497 Migut.J01854 Migut.C01167
Migut.M00138 Migut.F01857 Migut.B00623 Migut.I01039 Migut.O00419 Migut.M00089 Migut.H01965 Migut.J00583 Migut.J01099 Migut.L01086 Migut.N00637 Migut.E00304 Migut.K00863 Migut.D01999 Migut.H00234 Migut.B01783 Migut.G00660 Migut.L00933 Migut.F01820 Migut.L00521 Migut.L00318 Migut.C01307 Migut.D01529 Migut.N00711 Migut.C00552
Migut.E00133 Migut.K00407 Migut.L00414 Migut.J00592 Migut.E01160 Migut.N02990 Migut.O00112 Migut.N02053 Migut.N01479 Migut.D00136 Migut.L01987 Migut.J00177 Migut.I00567 Migut.M00795 Migut.N02537 Migut.H02030 Migut.N02123 Migut.G00339 Migut.C00195 Migut.F01715 Migut.O00440 Migut.M01116 Migut.E00671 Migut.F00183 Migut.F02100
Migut.N00652 Migut.M00598 Migut.B01423 Migut.F01133 Migut.J01150 Migut.L00010 Migut.K00117 Migut.N00862 Migut.A00145 Migut.B01424 Migut.B00826 Migut.D01892 Migut.D00381 Migut.N02837 Migut.M00790 Migut.E00388 Migut.N00420 Migut.F01659 Migut.E00939 Migut.F00613 Migut.E01643 Migut.E00092
